One subsystem of AGORA2 Cutibacterium acnes ERR2221340, a genome-scale metabolic model of Cutibacterium acnes ERR2221340, version 2.01: 15 reactions and 17 genes.

- L-aspartate + ATP -> 4-Phospho-L-aspartate + ADP in the cytosol. aspartate kinase, irreversible, encoded by ERR2221340.contigs.RAST.CDS.870.
- L-Aspartate 4-semialdehyde + Nicotinamide adenine dinucleotide phosphate + hydrogenphosphate <-> 4-Phospho-L-aspartate + proton + Nicotinamide adenine dinucleotide phosphate - reduced in the cytosol. aspartate-semialdehyde dehydrogenase (EC 1.2.1.11), encoded by ERR2221340.contigs.RAST.CDS.1458. MetaNetX MNXR832.
- L-homoserine + Nicotinamide adenine dinucleotide <-> L-Aspartate 4-semialdehyde + proton + Nicotinamide adenine dinucleotide - reduced in the cytosol. homoserine dehydrogenase (NADH) (EC 1.1.1.3), encoded by ERR2221340.contigs.RAST.CDS.1868. MetaNetX MNXR3044.
- L-homoserine + Nicotinamide adenine dinucleotide phosphate <-> L-Aspartate 4-semialdehyde + proton + Nicotinamide adenine dinucleotide phosphate - reduced in the cytosol. homoserine dehydrogenase (NADPH) (EC 1.1.1.3), encoded by ERR2221340.contigs.RAST.CDS.1868. MetaNetX MNXR3045.
- ATP + L-homoserine -> ADP + proton + O-phosphonato-L-homoserine(2-) in the cytosol. homoserine kinase (EC 2.7.1.39), encoded by ERR2221340.contigs.RAST.CDS.1870. Rhea 13988; KEGG R01771; MetaNetX MNXR100737.
- Water + O-phosphonato-L-homoserine(2-) -> hydrogenphosphate + L-threonine in the cytosol. Threonine Synthase (EC 4.2.3.1), encoded by ERR2221340.contigs.RAST.CDS.1869. KEGG R01466; MetaNetX MNXR104846.
- Nicotinamide adenine dinucleotide + L-threonine -> L-2-amino-3-oxobutanoic acid + proton + Nicotinamide adenine dinucleotide - reduced in the cytosol. L-threonine dehydrogenase (EC 1.1.1.103), encoded by ERR2221340.contigs.RAST.CDS.1540. MetaNetX MNXR69968.
- Acetyl-CoA + Glycine <-> L-2-amino-3-oxobutanoic acid + Coenzyme A in the cytosol. glycine C-acetyltransferase (EC 2.3.1.29), encoded by ERR2221340.contigs.RAST.CDS.1541. MetaNetX MNXR69171.
- 3-Phospho-D-glycerate + Nicotinamide adenine dinucleotide <-> 3-phosphonatooxypyruvate(3-) + proton + Nicotinamide adenine dinucleotide - reduced in the cytosol. 3-Phospho-D-glycerateNAD+ 2-oxidoreductase (EC 1.1.1.95), encoded by ERR2221340.contigs.RAST.CDS.1853 or ERR2221340.contigs.RAST.CDS.759. MetaNetX MNXR4184.
- 3-phosphonatooxypyruvate(3-) + L-glutamate -> 2-Oxoglutarate + O-Phospho-L-serine in the cytosol. Phosphoserine Transaminase (EC 2.6.1.52), encoded by ERR2221340.contigs.RAST.CDS.1631. Rhea 14332; KEGG R04173; MetaNetX MNXR103225.
- Water + O-Phospho-L-serine -> hydrogenphosphate + L-serine in the cytosol. Phosphoserine Phosphatase (L-Serine) (EC 3.1.3.3), encoded by ERR2221340.contigs.RAST.CDS.966. Rhea 21211; KEGG R00582; MetaNetX MNXR103260.
- L-serine + 5,6,7,8-Tetrahydrofolate <-> Glycine + Water + 5,10-Methylenetetrahydrofolate in the cytosol. Glycine Hydroxymethyltransferase, Reversible (EC 2.1.2.1), encoded by ERR2221340.contigs.RAST.CDS.1507. Rhea 15484; KEGG R00945; MetaNetX MNXR100142.
- Glycine + proton + Lipoylprotein -> S-Aminomethyldihydrolipoylprotein + Carbon dioxide in the cytosol. glycine-cleavage complex (EC 1.4.4.2), encoded by ERR2221340.contigs.RAST.CDS.2380. MetaNetX MNXR55549.
- S-Aminomethyldihydrolipoylprotein + 5,6,7,8-Tetrahydrofolate -> Dihydrolipolprotein + 5,10-Methylenetetrahydrofolate + Ammonium in the cytosol. glycine cleavage complex (EC 2.1.2.10), encoded by ERR2221340.contigs.RAST.CDS.2378 and (ERR2221340.contigs.RAST.CDS.2046 or ERR2221340.contigs.RAST.CDS.2379). MetaNetX MNXR82977.
- Dihydrolipolprotein + Nicotinamide adenine dinucleotide -> proton + Lipoylprotein + Nicotinamide adenine dinucleotide - reduced in the cytosol. glycine-cleavage complex (EC 1.8.1.4), encoded by ERR2221340.contigs.RAST.CDS.85 or (ERR2221340.contigs.RAST.CDS.2380 and (ERR2221340.contigs.RAST.CDS.2046 or ERR2221340.contigs.RAST.CDS.2379)) or ((ERR2221340.contigs.RAST.CDS.2379 or ERR2221340.contigs.RAST.CDS.2046) and unknown genes. MetaNetX MNXR2572.

Subsystem: Glycine, serine, alanine, and threonine metabolism